AMP biosynthesis via salvage pathway in Leptolyngbya boryana NIES-2135

Class: Purine metabolism. Proteins placed by automatic annotation (unreviewed entries).

Sub-pathway: AMP from ADP
Step 1 of 1: adenylate kinase (EC 2.7.4.3). Genes: adk (NIES2135_04470, A0A1Z4JB19)
  AMP + ATP = 2 ADP [RHEA:12973]

Sub-pathway: AMP from adenine
Step 1 of 1: adenine phosphoribosyltransferase (EC 2.4.2.7). Genes: apt (NIES2135_49630, A0A1Z4JN07)
  AMP + diphosphate = 5-phospho-alpha-D-ribose 1-diphosphate + adenine [RHEA:16609]
